Fructan biosynthesis

Organism: Echinochloa crus-galli
Source: Plant Reactome R-ECG-1119360; GO: fructan biosynthetic process (GO:0010146)

Inferred computationally, by protein orthology, from the curated rice pathway; names of forms and residue numbers follow that pathway's proteins.

Part of: Carbohydrate metabolism

Steps:

Step 1: sucrose+sucrose->1-kestotriose+beta-D-glucose
Equation: 2 Suc → 1-kestotriose + beta-D-glucose
Location: cytosol
Enzyme or catalyst: beta-fructofuranosidase, sucrose 1F-fructosyltransferase activity (EC 2.4.1.99)
Where:
  Suc = sucrose
  1-kestotriose = 1-kestose
  beta-D-glucose = D-glucopyranose
  beta-fructofuranosidase = any of Homologues of glycosyl hydrolases (LOC_OS02G01590.1), Homologues of glycosyl hydrolases (LOC_OS04G45290.1)
  Homologues of glycosyl hydrolases (LOC_OS02G01590.1) = any of scaffold361.8, scaffold190.64, scaffold119.43
  Homologues of glycosyl hydrolases (LOC_OS04G45290.1) = any of scaffold309.101, scaffold288.84, scaffold49.567

Participating genes (6): scaffold119.43, scaffold190.64, scaffold288.84, scaffold309.101, scaffold361.8, scaffold49.567